A KEGG organism pathway
Organism: Ornithinimicrobium pratense (Prokaryotes > Bacteria > Actinomycetota > Ornithinimicrobium)
Derived from the reference map by orthology, which does not show that the pathway is active here.

Reaction sequence 1:
1. Phosphoenolpyruvate + CO2 => Oxaloacetate. Orthophosphate + Oxaloacetate <=> H2O + Phosphoenolpyruvate + CO2 (R00345, EC 4.1.1.31). Catalysed by phosphoenolpyruvate carboxylase: FY030_03870, FY030_10205.
2. Oxaloacetate => (S)-Malate. (S)-Malate + NAD+ <=> Oxaloacetate + NADH + H+ (R00342, EC 1.1.1.37). Catalysed by malate dehydrogenase: FY030_10785.

Reaction sequence 2 (genes listed for only part of it):
1. CO2 + D-Ribulose 1,5-bisphosphate => 3-Phospho-D-glycerate. Reaction R00024. No gene is listed for this step.
2. 3-Phospho-D-glycerate => 3-Phospho-D-glyceroyl phosphate. ATP + 3-Phospho-D-glycerate <=> ADP + 3-Phospho-D-glyceroyl phosphate (R01512, EC 2.7.2.3). Catalysed by phosphoglycerate kinase: FY030_08480.
3. 3-Phospho-D-glyceroyl phosphate => D-Glyceraldehyde 3-phosphate. D-Glyceraldehyde 3-phosphate + Orthophosphate + NAD+ <=> 3-Phospho-D-glyceroyl phosphate + NADH + H+ (R01061, EC 1.2.1.12). Catalysed by glyceraldehyde 3-phosphate dehydrogenase (phosphorylating): gap (FY030_08485).
4. D-Glyceraldehyde 3-phosphate <=> Glycerone phosphate (R01015, EC 5.3.1.1). Catalysed by triosephosphate isomerase (TIM): FY030_08475.
5. D-Glyceraldehyde 3-phosphate + Glycerone phosphate => D-Fructose 1,6-bisphosphate. D-Fructose 1,6-bisphosphate <=> Glycerone phosphate + D-Glyceraldehyde 3-phosphate (R01068, EC 4.1.2.13). Catalysed by fructose-bisphosphate aldolase, class II: fbaA (FY030_01360).
6. D-Fructose 1,6-bisphosphate => D-Fructose 6-phosphate. D-Fructose 1,6-bisphosphate + H2O <=> D-Fructose 6-phosphate + Orthophosphate (R00762, EC 3.1.3.11). Catalysed by fructose-1,6-bisphosphatase II: glpX (FY030_11740).
7. D-Fructose 6-phosphate + D-Glyceraldehyde 3-phosphate <=> D-Erythrose 4-phosphate + D-Xylulose 5-phosphate (R01067, EC 2.2.1.1). Catalysed by transketolase: FY030_08440.
8. D-Erythrose 4-phosphate + Glycerone phosphate => Sedoheptulose 1,7-bisphosphate. Sedoheptulose 1,7-bisphosphate <=> Glycerone phosphate + D-Erythrose 4-phosphate (R01829, EC 4.1.2.13). Catalysed by fructose-bisphosphate aldolase, class II: fbaA.
9. From the product of step 7: D-Erythrose 4-phosphate + D-Fructose 6-phosphate => Sedoheptulose 7-phosphate + D-Glyceraldehyde 3-phosphate. Sedoheptulose 7-phosphate + D-Glyceraldehyde 3-phosphate <=> D-Erythrose 4-phosphate + D-Fructose 6-phosphate (R08575, EC 2.2.1.2). Catalysed by transaldolase: tal (FY030_08445).
10. From the product of step 8: Sedoheptulose 1,7-bisphosphate => Sedoheptulose 7-phosphate. Reaction R01845. No gene is listed for this step.
11. Sedoheptulose 7-phosphate + D-Glyceraldehyde 3-phosphate <=> D-Ribose 5-phosphate + D-Xylulose 5-phosphate (R01641, EC 2.2.1.1). Catalysed by transketolase: FY030_08440.
12. D-Ribose 5-phosphate <=> D-Ribulose 5-phosphate (R01056, EC 5.3.1.6). Catalysed by ribose 5-phosphate isomerase B: FY030_03695.
13. From the product of step 11: D-Xylulose 5-phosphate => D-Ribulose 5-phosphate. D-Ribulose 5-phosphate <=> D-Xylulose 5-phosphate (R01529, EC 5.1.3.1). Catalysed by ribulose-phosphate 3-epimerase: rpe (FY030_08670).
14. D-Ribulose 5-phosphate => D-Ribulose 1,5-bisphosphate. Reaction R01523. No gene is listed for this step.

Name of this pathway: Carbon fixation in photosynthetic organisms - Ornithinimicrobium pratense
KEGG pathway serw00710
Class: Metabolism > Energy metabolism

Modules complete in this genome:
- CAM (Crassulacean acid metabolism), dark (M00168)
